Transport in Phycicoccus jejuensis NRRL B 24460
Subsystem of EMBL GEMs Phycicoccus jejuensis NRRL B 24460, a genome-scale metabolic model of Phycicoccus jejuensis NRRL B 24460. It holds 69 reactions and 65 genes.
The model file names no subsystems; reactions are grouped by the subsystem or pathway that their identifiers have in BiGG, VMH, KEGG or MetaCyc, so a group may be only a fragment of its pathway.

1. 2 Phosphoglycolate transport inout via proton symport (2PGLYCt6)
   H+ [extracellular space] + 2-Phosphoglycolate [extracellular space] <=> 2-Phosphoglycolate [cytosol] + H+ [cytosol]

2. 3  AMP transport inout via proton symport (3AMPt6)
   3'-AMP [extracellular space] + H+ [extracellular space] <=> H+ [cytosol] + 3'-AMP [cytosol]

3. 3  CMP transport in via proton symport (3CMPt6)
   3'-cmp [extracellular space] + H+ [extracellular space] <=> H+ [cytosol] + 3'-cmp [cytosol]

4. Guanosine 3  phsophate transport inout via proton symport (3GMPt6)
   3'-GMP [extracellular space] + H+ [extracellular space] <=> H+ [cytosol] + 3'-GMP [cytosol]

5. 3  UMP transport in via proton symport (3UMPt6)
   3'-UMP [extracellular space] + H+ [extracellular space] <=> H+ [cytosol] + 3'-UMP [cytosol]

6. L arabinitol transport via passive diffusion (ABTt_1)
   L Arabinitol [extracellular space] <=> L Arabinitol [cytosol]

7. ACYSBMNt
   Acetyl-cystine-bimane [cytosol] <=> Acetyl-cystine-bimane [extracellular space]

8. L-arabinose transport via ABC system (ARBabc), EC 3.6.3.17
   ATP [cytosol] + H2O [cytosol] + L-Arabinose [extracellular space] => ADP [cytosol] + L-Arabinose [cytosol] + H+ [cytosol] + Phosphate [cytosol]
   Genes: WP_030528363.1

9. L-arabinose transport via proton symport (ARBt2r)
   L-Arabinose [extracellular space] + H+ [extracellular space] <=> L-Arabinose [cytosol] + H+ [cytosol]
   Genes: WP_051750219.1

10. L asparagine reversible transport via proton symport (ASNt2r)
   L-Asparagine [extracellular space] + H+ [extracellular space] <=> L-Asparagine [cytosol] + H+ [cytosol]

11. L aspartate reversible transport via proton symport (ASPt2r)
   L-Aspartate [extracellular space] + H+ [extracellular space] <=> L-Aspartate [cytosol] + H+ [cytosol]
   Genes: WP_051750255.1

12. BMNt
   Bimane [cytosol] <=> Bimane [extracellular space]

13. Calcium transport inout via proton antiporter (CAt4)
   Calcium [cytosol] + H+ [extracellular space] <=> H+ [cytosol] + Calcium [extracellular space]
   Genes: WP_030528733.1

14. Cadminum transport out via antiport (CD2t4)
   Cadmium [cytosol] + H+ [extracellular space] + Potassium [extracellular space] => H+ [cytosol] + Potassium [cytosol] + Cadmium [extracellular space]
   Genes: WP_030528192.1

15. Choline transport via ABC system (CHLabc)
   ATP [cytosol] + H2O [cytosol] + Choline [extracellular space] => ADP [cytosol] + Choline [cytosol] + H+ [cytosol] + Phosphate [cytosol]
   Genes: WP_030527018.1 and WP_030527020.1 and WP_051750228.1 and WP_084696582.1

16. Citrate transport in via Ni complex (CITt12)
   Citrate [extracellular space] + H+ [extracellular space] + Nickel [extracellular space] => Citrate [cytosol] + H+ [cytosol] + Nickel [cytosol]

17. Cobalt (Co+2) transport via diffusion (extracellular to cytoplasm) (COBALTt5)
   Co2+ [cytosol] <=> Co2+ [extracellular space]
   Genes: WP_030529227.1

18. Cytidine transport in via proton symport (CYTDt2)
   Cytidine [extracellular space] + H+ [extracellular space] => Cytidine [cytosol] + H+ [cytosol]
   Genes: WP_051750660.1

19. D-alanine transport via proton symport (DALAt2r)
   D-Alanine [extracellular space] + H+ [extracellular space] <=> D-Alanine [cytosol] + H+ [cytosol]
   Genes: WP_036828632.1

20. Dihydroxyacetone transport via facilitated diffusion (DHAt)
   Dihydroxyacetone [extracellular space] <=> Dihydroxyacetone [cytosol]

21. D-serine transport via proton symport (DSERt2)
   H+ [extracellular space] + D-Serine [extracellular space] <=> H+ [cytosol] + D-Serine [cytosol]
   Genes: WP_036828632.1

22. Iron (II) transport via ABC system (FE2abc)
   ATP [cytosol] + H2O [cytosol] + Fe2+ [extracellular space] => ADP [cytosol] + Fe2+ [cytosol] + H+ [cytosol] + Phosphate [cytosol]
   Genes: WP_030526784.1 and WP_030528802.1

23. Iron (III) transport via ABC system (FE3abc), EC 3.6.3.30
   ATP [cytosol] + H2O [cytosol] + Fe3+ [extracellular space] => ADP [cytosol] + Fe3+ [cytosol] + H+ [cytosol] + Phosphate [cytosol]
   Genes: WP_030526784.1 and WP_030528802.1

24. Folate transport via proton simport (FOLt)
   H+ [extracellular space] + Folate [extracellular space] <=> H+ [cytosol] + Folate [cytosol]

25. Fumarate reversible transport via symport (FUMt2r)
   Fumarate [extracellular space] + H+ [extracellular space] <=> Fumarate [cytosol] + H+ [cytosol]
   Genes: WP_030526228.1

26. D-glucose transport via ABC system (GLCabc), EC 3.6.3.17
   ATP [cytosol] + H2O [cytosol] + D-Glucose [extracellular space] => ADP [cytosol] + D-Glucose [cytosol] + H+ [cytosol] + Phosphate [cytosol]
   Genes: WP_030527906.1 and WP_030527907.1 and WP_084696738.1

27. L-glutamine transport via ABC system (GLNabc), EC 3.6.3.21
   ATP [cytosol] + H2O [cytosol] + L-Glutamine [extracellular space] => ADP [cytosol] + L-Glutamine [cytosol] + H+ [cytosol] + Phosphate [cytosol]
   Genes: WP_030526416.1 and WP_030529457.1 and WP_030529458.1 and WP_030529460.1

28. L-glutamate transport via ABC system (GLUabc), EC 3.6.3.21
   ATP [cytosol] + H2O [cytosol] + L-Glutamate [extracellular space] => ADP [cytosol] + L-Glutamate [cytosol] + H+ [cytosol] + Phosphate [cytosol]
   Genes: WP_030526416.1 and WP_051750384.1

29. L glutamate transport via proton symport  reversible (GLUt2r)
   L-Glutamate [extracellular space] + H+ [extracellular space] <=> L-Glutamate [cytosol] + H+ [cytosol]
   Genes: WP_051750255.1

30. Glycine betaine transport via ABC system (GLYBabc)
   ATP [cytosol] + H2O [cytosol] + Glycine betaine [extracellular space] => ADP [cytosol] + Glycine betaine [cytosol] + H+ [cytosol] + Phosphate [cytosol]
   Genes: WP_030527018.1 and WP_030527020.1 and WP_051750228.1 and WP_084696582.1

31. Glycine betaine transport via proton symport, reversible (GLYBt2r)
   Glycine betaine [extracellular space] + H+ [extracellular space] <=> Glycine betaine [cytosol] + H+ [cytosol]
   Genes: WP_030526147.1 or WP_084696924.1

32. Sn-Glycerol 3-phosphate transport via ABC system (GLYC3Pabc), EC 3.6.3.20
   ATP [cytosol] + H2O [cytosol] + Glycerol 3-phosphate [extracellular space] => ADP [cytosol] + Glycerol 3-phosphate [cytosol] + H+ [cytosol] + Phosphate [cytosol]
   Genes: WP_030528352.1 and WP_030528353.1 and WP_084696758.1 and WP_084696775.1

33. Hexadecanoate transport via proton symport (HDCAt2pp)
   H+ [periplasm] + Hexadecanoate (n-C16:0) [periplasm] => H+ [cytosol] + Hexadecanoate (n-C16:0) [cytosol]
   Genes: WP_030527084.1

34. Hexanesulfonate transport via ABC system (HEXSabc)
   ATP [cytosol] + H2O [cytosol] + Hexanesulfonate [extracellular space] => ADP [cytosol] + H+ [cytosol] + Phosphate [cytosol] + Hexanesulfonate [cytosol]

35. L histidine reversible transport via proton symport (HISt2r)
   H+ [extracellular space] + L-Histidine [extracellular space] <=> H+ [cytosol] + L-Histidine [cytosol]
   Genes: WP_030528977.1

36. Inositol transport in via proton symport (INSTt2)
   H+ [extracellular space] + Myo-Inositol [extracellular space] <=> H+ [cytosol] + Myo-Inositol [cytosol]
   Genes: WP_084696841.1

37. Potassium ABC transporter (Kabc), EC 3.6.3.12
   ATP [cytosol] + H2O [cytosol] + Potassium [extracellular space] => ADP [cytosol] + H+ [cytosol] + Potassium [cytosol] + Phosphate [cytosol]
   Genes: WP_030526923.1 and WP_030526924.1 and WP_030526925.1

38. Potassium transport via uniport (facilitated diffusion) (Kt1)
   Potassium [extracellular space] => Potassium [cytosol]
   Genes: WP_030528052.1

39. Lactose transport via ABC system (import) (LCTSabc)
   ATP [cytosol] + H2O [cytosol] + Lactose [extracellular space] => ADP [cytosol] + H+ [cytosol] + Lactose [cytosol] + Phosphate [cytosol]
   Genes: WP_030527164.1 and WP_030527232.1 and WP_030529062.1

40. L LACt3 (L_LACt3)
   L-Lactate [cytosol] + H+ [extracellular space] => H+ [cytosol] + L-Lactate [extracellular space]
   Genes: WP_030526875.1

41. L lysine transport out via proton antiport reversible (LYSt3r)
   L-Lysine [cytosol] + H+ [extracellular space] => H+ [cytosol] + L-Lysine [extracellular space]
   Genes: WP_084696593.1

42. L malate reversible transport via proton symport (MALt2r)
   H+ [extracellular space] + L-Malate [extracellular space] <=> H+ [cytosol] + L-Malate [cytosol]
   Genes: WP_030526228.1

43. Maltose transport via ABC system (MALTabc), EC 3.6.3.19
   ATP [cytosol] + H2O [cytosol] + Maltose [extracellular space] => ADP [cytosol] + H+ [cytosol] + Maltose [cytosol] + Phosphate [cytosol]
   Genes: WP_030527906.1 and WP_030527907.1 and WP_084696738.1

44. MALTHPabc
   ATP [cytosol] + H2O [cytosol] + Maltoheptaose [extracellular space] => ADP [cytosol] + H+ [cytosol] + Maltoheptaose [cytosol] + Phosphate [cytosol]
   Genes: WP_030527906.1 and WP_030527907.1 and WP_084696738.1

45. Magnesium transport in/out via permease (no H+) (MGt5)
   Magnesium [extracellular space] => Magnesium [cytosol]
   Genes: WP_030529227.1 or WP_030529560.1

46. Manganese transport in via proton symport (MNt2)
   H+ [extracellular space] + Mn2+ [extracellular space] => H+ [cytosol] + Mn2+ [cytosol]
   Genes: WP_030526694.1

47. Sodium proton antiporter (H:NA is 2) (NAt3_2)
   Sodium [cytosol] + 2 H+ [extracellular space] => 2 H+ [cytosol] + Sodium [extracellular space]
   Genes: WP_030526537.1

48. O-antigen unit (O5) translocase (OAO5t3pp)
   H+ [periplasm] + Undecaprenyl diphosphate galactose-rhamnose-mannose-abequose-acetyl [cytosol] => H+ [cytosol] + Undecaprenyl diphosphate galactose-rhamnose-mannose-abequose-acetyl [periplasm]

49. O-antigen unit (O5) translocase (OAO5t3ex)
   Undecaprenyl diphosphate galactose-rhamnose-mannose-abequose-acetyl [periplasm] => Undecaprenyl diphosphate galactose-rhamnose-mannose-abequose-acetyl [extracellular space]

50. Pdima translocase (PDIMAT)
   Phthiocerol dimycocerosate A (Mtb) [cytosol] => Phthiocerol dimycocerosate A (Mtb) [extracellular space]

51. Phosphate transport via ABC system (PIabc), EC 3.6.3.27
   ATP [cytosol] + H2O [cytosol] + Phosphate [extracellular space] => ADP [cytosol] + H+ [cytosol] + 2 Phosphate [cytosol]
   Genes: WP_030528466.1

52. L-proline transport via ABC system (PROabc)
   ATP [cytosol] + H2O [cytosol] + L-Proline [extracellular space] => ADP [cytosol] + H+ [cytosol] + Phosphate [cytosol] + L-Proline [cytosol]
   Genes: WP_030527018.1 and WP_030527020.1 and WP_051750228.1 and WP_084696582.1

53. Raffinose transport in via proton symport (RAFFINt2)
   H+ [extracellular space] + Raffinose [extracellular space] => H+ [cytosol] + Raffinose [cytosol]

54. D-ribose transport via ABC system (RIBabc), EC 3.6.3.17
   ATP [cytosol] + H2O [cytosol] + D-Ribose [extracellular space] => ADP [cytosol] + H+ [cytosol] + Phosphate [cytosol] + D-Ribose [cytosol]
   Genes: WP_030527906.1 and WP_030527907.1 and WP_084696738.1

55. Sulfate transport in via proton symport (SO4t2)
   H+ [extracellular space] + Sulfate [extracellular space] => H+ [cytosol] + Sulfate [cytosol]
   Genes: WP_084696579.1

56. Sulfur diffusion (St)
   Sulfur [extracellular space] <=> Sulfur [cytosol]
   Genes: none (spontaneous)

57. Sulfate transport via ABC system (SULabc), EC 3.6.3.25
   ATP [cytosol] + H2O [cytosol] + Sulfate [extracellular space] => ADP [cytosol] + H+ [cytosol] + Phosphate [cytosol] + Sulfate [cytosol]
   Genes: WP_084696720.1 or (WP_030529082.1 and WP_030529083.1 and WP_030529085.1 and WP_084696856.1)

58. Tartrate/succinate antiporter (TARTRt7)
   Succinate [cytosol] + L-tartrate [extracellular space] <=> L-tartrate [cytosol] + Succinate [extracellular space]
   Genes: WP_030526719.1

59. Thymidine transport in via proton symport (THMDt2)
   H+ [extracellular space] + Thymidine [extracellular space] => H+ [cytosol] + Thymidine [cytosol]
   Genes: WP_051750660.1

60. L threonine reversible transport via proton symport (THRt2r)
   H+ [extracellular space] + L-Threonine [extracellular space] <=> H+ [cytosol] + L-Threonine [cytosol]
   Genes: WP_051750515.1

61. Trehalose  transport via ABC system (TREabc)
   ATP [cytosol] + H2O [cytosol] + Trehalose [extracellular space] => ADP [cytosol] + H+ [cytosol] + Phosphate [cytosol] + Trehalose [cytosol]
   Genes: WP_030527906.1 and WP_030527907.1 and WP_084696738.1

62. Thiosulfate transport via ABC system (TSULabc), EC 3.6.3.25
   ATP [cytosol] + H2O [cytosol] + Thiosulfate [extracellular space] => ADP [cytosol] + H+ [cytosol] + Phosphate [cytosol] + Thiosulfate [cytosol]
   Genes: WP_084696720.1 or (WP_030529082.1 and WP_030529083.1 and WP_030529085.1 and WP_084696856.1)

63. Uracil transport in via proton symport (URAt2)
   H+ [extracellular space] + Uracil [extracellular space] => H+ [cytosol] + Uracil [cytosol]
   Genes: WP_030526933.1 or WP_036830169.1

64. Urate permease (URATEt_1)
   H+ [extracellular space] + Urate [extracellular space] <=> H+ [cytosol] + Urate [cytosol]

65. D-xylose transport via ABC system (XYLabc)
   ATP [cytosol] + H2O [cytosol] + D-Xylose [extracellular space] => ADP [cytosol] + H+ [cytosol] + Phosphate [cytosol] + D-Xylose [cytosol]
   Genes: (WP_030527906.1 and WP_030527907.1 and WP_084696738.1) or (WP_030528015.1 and WP_030528016.1 and WP_051750409.1)

66. Copper transport via ABC system (Cuabc), EC 3.6.3.4
   ATP [cytosol] + H2O [cytosol] + Cu2+ [extracellular space] => ADP [cytosol] + Cu2+ [cytosol] + H+ [cytosol] + Phosphate [cytosol]
   Genes: WP_030529342.1

67. Copper export via ATPase (Cut1), EC 3.6.3.4
   ATP [cytosol] + Cu2+ [cytosol] + H2O [cytosol] => ADP [cytosol] + H+ [cytosol] + Phosphate [cytosol] + Cu2+ [extracellular space]
   Genes: WP_030527090.1 or WP_030529342.1 or WP_030529344.1 or WP_051750333.1

68. Zinc transport out via antiport (ZN2t4)
   Zinc [cytosol] + H+ [extracellular space] + Potassium [extracellular space] => H+ [cytosol] + Potassium [cytosol] + Zinc [extracellular space]
   Genes: WP_030528192.1

69. Zinc transport via ABC system (ZNabc), EC 3.6.3.5
   ATP [cytosol] + H2O [cytosol] + Zinc [extracellular space] => ADP [cytosol] + H+ [cytosol] + Phosphate [cytosol] + Zinc [cytosol]
   Genes: WP_030527462.1 and WP_030529319.1 and WP_036830483.1